Malonyl-CoA biosynthesis in Anaerobranca californiensis DSM 14826

Class: Lipid metabolism. Proteins placed by automatic annotation (unreviewed entries).

Sub-pathway: malonyl-CoA from acetyl-CoA
Step 1 of 1: biotin carboxylase (EC 6.3.4.14). Genes: SAMN02745227_01497 (A0A1M6PPG4)
  N(6)-biotinyl-L-lysyl-[protein] + hydrogencarbonate + ATP = N(6)-carboxybiotinyl-L-lysyl-[protein] + ADP + phosphate + H(+) [RHEA:13501]
Step 1 of 1: acetyl-CoA carboxytransferase (EC 2.1.3.15). Genes: accD (SAMN02745227_01498, A0A1M6PPK7), accA (SAMN02745227_01499, A0A1M6PPR8)
  N(6)-carboxybiotinyl-L-lysyl-[protein] + acetyl-CoA = N(6)-biotinyl-L-lysyl-[protein] + malonyl-CoA [RHEA:54728]
